# D-Amino acid metabolism - Gaopeijia maritima
KEGG pathway gmt00470
Organism: Gaopeijia maritima (Prokaryotes > Bacteria > Gemmatimonadota > Gaopeijia)
Genes are placed on KEGG's reference pathway by orthology. The organism may not use every step.
Only part of this genome's gene assignments is listed here.
Class: Metabolism > Metabolism of other amino acids

[Reactions]
* L-Alanine <=> D-Alanine (R00401, EC 5.1.1.1). Catalysed by alanine racemase: alr (V3331_07830).
* D-Glutamine => D-Glutamate. D-Glutamine + H2O <=> D-Glutamate + Ammonia (R01579, EC 3.5.1.2). Catalysed by phosphoribosylformylglycinamidine synthase subunit PurQ / glutaminase: purQ (V3331_07675).
* D-Glutamate => UDP-N-acetylmuramoyl-L-alanyl-D-glutamate. ATP + UDP-N-acetylmuramoyl-L-alanine + D-Glutamate <=> ADP + Orthophosphate + UDP-N-acetylmuramoyl-L-alanyl-D-glutamate (R02783, EC 6.3.2.9). Catalysed by UDP-N-acetylmuramoylalanine--D-glutamate ligase: murD (V3331_07900).
* LL-2,6-Diaminoheptanedioate <=> meso-2,6-Diaminoheptanedioate (R02735, EC 5.1.1.7). Catalysed by diaminopimelate epimerase: dapF (V3331_09030).
* meso-2,6-Diaminoheptanedioate => L-Lysine. meso-2,6-Diaminoheptanedioate <=> L-Lysine + CO2 (R00451, EC 4.1.1.20). Catalysed by diaminopimelate decarboxylase: V3331_05325.
